Biotin biosynthesis in Halomicroarcula marina DT1

Genome GCF_024218775.1 (Euryarchaeota); 6 of 8 orthologous groups present.

- UbiE, Ubiquinone/menaquinone biosynthesis C-methylase UbiE/MenG (COG2226): NJQ44_RS02030 (WP_254273015.1, 225 aa), NJQ44_RS03740 (WP_254273340.1, 198 aa), NJQ44_RS04480 (WP_256557198.1, 262 aa), NJQ44_RS05110 (WP_254273605.1, 216 aa), NJQ44_RS05400 (WP_254273658.1, 234 aa), NJQ44_RS07475 (WP_254274057.1, 193 aa), NJQ44_RS08090 (WP_254274178.1, 218 aa), NJQ44_RS08505 (WP_254274257.1, 183 aa), NJQ44_RS14035 (WP_254271976.1, 244 aa), NJQ44_RS15480 (WP_254272234.1, 207 aa), NJQ44_RS15810 (WP_254272296.1, 244 aa), NJQ44_RS16570 (WP_254272439.1, 206 aa)
- CypX, Cytochrome P450 (COG2124; EC 1.14.14.46): NJQ44_RS11470 (WP_254271488.1, 445 aa), NJQ44_RS14240 (WP_254272016.1, 459 aa), NJQ44_RS18615 (WP_254274401.1, 455 aa)
- BioF, 7-keto-8-aminopelargonate synthetase (COG0156; EC 2.3.1.47): NJQ44_RS10155 (WP_254271233.1, 399 aa)
- BioD, Dethiobiotin synthetase (COG0132; EC 6.3.3.3): NJQ44_RS10160 (WP_254271234.1, 226 aa)
- BioB, Biotin synthase (COG0502; EC 2.8.1.6): NJQ44_RS10140 (WP_254271230.1, 371 aa)
- BirA2, Biotin-protein ligase (COG0340; EC 6.3.4.15): NJQ44_RS11605 (WP_254271511.1, 335 aa)
Not found in this genome: BioW (COG1424), BioA (COG0161)
